Pathway: O-Antigen nucleotide sugar biosynthesis - Saccharothrix camelliae
KEGG pathway scah00541
Organism: Saccharothrix camelliae (Prokaryotes > Bacteria > Actinomycetota > Saccharothrix)
Genes are placed on KEGG's reference pathway by orthology. The organism may not use every step.
Only part of this genome's gene assignments is listed here.
Class: Metabolism > Glycan biosynthesis and metabolism

Reactions:
* dTDP-glucose => dTDP-4-oxo-6-deoxy-D-glucose. dTDP-glucose <=> dTDP-4-oxo-6-deoxy-D-glucose + H2O (R06513, EC 4.2.1.46). Catalysed by dTDP-glucose 4,6-dehydratase: rfbB (AB0F89_11460).
* N-Acetyl-alpha-D-glucosamine 1-phosphate => UDP-N-acetyl-alpha-D-glucosamine. UTP + N-Acetyl-alpha-D-glucosamine 1-phosphate <=> Diphosphate + UDP-N-acetyl-alpha-D-glucosamine (R00416, EC 2.7.7.23). Catalysed by bifunctional UDP-N-acetylglucosamine pyrophosphorylase / glucosamine-1-phosphate N-acetyltransferase: glmU (AB0F89_03610).
